Amino sugar and nucleotide sugar metabolism - Comamonas aquatica
KEGG pathway caqt00520
Organism: Comamonas aquatica (Prokaryotes > Bacteria > Betaproteobacteria > Comamonas)
The steps and any description are KEGG's general ones. This genome's genes are matched to them by orthology.
Class: Metabolism > Glycan biosynthesis and metabolism

## UDP-MurNAc biosynthesis, Fru-6P => UDP-MurNAc (module M00995, complete in this genome)
(1) D-Fructose 6-phosphate => D-Glucosamine 6-phosphate. L-Glutamine + D-Fructose 6-phosphate <=> L-Glutamate + D-Glucosamine 6-phosphate (R00768, EC 2.6.1.16). Catalysed by glutamine---fructose-6-phosphate transaminase (isomerizing): glmS (KAQ61_14545).
(2) D-Glucosamine 6-phosphate <=> alpha-D-Glucosamine 1-phosphate. alpha-D-Glucosamine 1-phosphate <=> D-Glucosamine 6-phosphate (R02060, EC 5.4.2.10). Catalysed by phosphoglucosamine mutase: glmM (KAQ61_10830).
(3) alpha-D-Glucosamine 1-phosphate => N-Acetyl-alpha-D-glucosamine 1-phosphate. Acetyl-CoA + alpha-D-Glucosamine 1-phosphate <=> CoA + N-Acetyl-alpha-D-glucosamine 1-phosphate (R05332, EC 2.3.1.157). Catalysed by bifunctional UDP-N-acetylglucosamine pyrophosphorylase / glucosamine-1-phosphate N-acetyltransferase: glmU (KAQ61_14560).
(4) N-Acetyl-alpha-D-glucosamine 1-phosphate => UDP-N-acetyl-alpha-D-glucosamine. UTP + N-Acetyl-alpha-D-glucosamine 1-phosphate <=> Diphosphate + UDP-N-acetyl-alpha-D-glucosamine (R00416, EC 2.7.7.23). Catalysed by bifunctional UDP-N-acetylglucosamine pyrophosphorylase / glucosamine-1-phosphate N-acetyltransferase: glmU.
(5) UDP-N-acetyl-alpha-D-glucosamine => UDP-N-acetyl-3-(1-carboxyvinyl)-D-glucosamine. Phosphoenolpyruvate + UDP-N-acetyl-alpha-D-glucosamine <=> UDP-N-acetyl-3-(1-carboxyvinyl)-D-glucosamine + Orthophosphate (R00660, EC 2.5.1.7). Catalysed by UDP-N-acetylglucosamine 1-carboxyvinyltransferase: murA (KAQ61_00540).
(6) UDP-N-acetyl-3-(1-carboxyvinyl)-D-glucosamine => UDP-N-acetylmuramate. UDP-N-acetylmuramate + NAD+ <=> UDP-N-acetyl-3-(1-carboxyvinyl)-D-glucosamine + NADH + H+ (R03191, EC 1.3.1.98). Catalysed by UDP-N-acetylmuramate dehydrogenase: murB (KAQ61_04825). Alternatively: UDP-N-acetylmuramate + NADP+ <=> UDP-N-acetyl-3-(1-carboxyvinyl)-D-glucosamine + NADPH + H+ (R03192, EC 1.3.1.98). Catalysed by UDP-N-acetylmuramate dehydrogenase: murB.

## UDP-MurNAc biosynthesis, anhMurNAc => UDP-MurNAc (module M00996, complete in this genome)
(1) 1,6-Anhydro-N-acetyl-beta-muramate => N-Acetylmuramic acid 6-phosphate. ATP + 1,6-Anhydro-N-acetyl-beta-muramate + H2O <=> ADP + N-Acetylmuramic acid 6-phosphate (R12755, EC 2.7.1.170). Catalysed by anhydro-N-acetylmuramic acid kinase: KAQ61_14580.
(2) N-Acetylmuramic acid 6-phosphate => N-Acetylmuramate. N-Acetylmuramic acid 6-phosphate + H2O <=> N-Acetylmuramate + Orthophosphate (R11785, EC 3.1.3.105). Catalysed by N-acetyl-D-muramate 6-phosphate phosphatase: gph (KAQ61_05200).
(3) N-Acetylmuramate => N-Acetylmuramic acid alpha-1-phosphate. N-Acetylmuramate + ATP <=> N-Acetylmuramic acid alpha-1-phosphate + ADP (R11024, EC 2.7.1.221). Catalysed by N-acetylmuramate 1-kinase: KAQ61_16295.
(4) N-Acetylmuramic acid alpha-1-phosphate => UDP-N-acetylmuramate. N-Acetylmuramic acid alpha-1-phosphate + UTP <=> UDP-N-acetylmuramate + Diphosphate (R11025, EC 2.7.7.99). Catalysed by N-acetyl-alpha-D-muramate 1-phosphate uridylyltransferase: KAQ61_15935.

## GDP-Man biosynthesis, Fru-6P => GDP-Man (module M01000, complete in this genome)
(1) D-Fructose 6-phosphate <=> D-Mannose 6-phosphate. D-Mannose 6-phosphate <=> D-Fructose 6-phosphate (R00772, EC 5.3.1.8). Catalysed by mannose-1-phosphate guanylyltransferase / mannose-6-phosphate isomerase: KAQ61_06390.
(2) D-Mannose 6-phosphate <=> D-Mannose 1-phosphate (R01818, EC 5.4.2.8). Catalysed by phosphomannomutase: KAQ61_07835, KAQ61_06430.
(3) D-Mannose 1-phosphate <=> GDP-mannose. GTP + D-Mannose 1-phosphate <=> Diphosphate + GDP-mannose (R00885, EC 2.7.7.13). Catalysed by mannose-1-phosphate guanylyltransferase / mannose-6-phosphate isomerase: KAQ61_06390.

## Further reactions
* D-Glucose 1-phosphate <=> UDP-glucose. UTP + D-Glucose 1-phosphate <=> Diphosphate + UDP-glucose (R00289, EC 2.7.7.9). Catalysed by UTP--glucose-1-phosphate uridylyltransferase: galU (KAQ61_11025).
* UDP-glucose <=> UDP-alpha-D-galactose (R00291, EC 5.1.3.2). Catalysed by UDP-glucose 4-epimerase: galE (KAQ61_13730).
* N-Acetyl-D-glucosamine => N-Acetyl-alpha-D-glucosamine 1-phosphate. N-Acetyl-D-glucosamine + ATP <=> N-Acetyl-alpha-D-glucosamine 1-phosphate + ADP (R08968, EC 2.7.1.162, 2.7.1.-). Catalysed by N-acetylmuramate 1-kinase: KAQ61_16295.
* Chitobiose => N-Acetyl-D-glucosamine. Chitobiose + H2O <=> 2 N-Acetyl-D-glucosamine (R00022, EC 3.2.1.52). Catalysed by beta-N-acetylhexosaminidase: nagZ (KAQ61_02010).
* alpha-D-Glucose 6-phosphate <=> beta-D-Fructose 6-phosphate (R02740, EC 5.3.1.9). Catalysed by glucose-6-phosphate isomerase: pgi (KAQ61_14180).
* alpha-D-Glucose 6-phosphate <=> D-Fructose 6-phosphate (R13199, EC 5.3.1.9). Catalysed by glucose-6-phosphate isomerase: pgi.
* D-Mannose => D-Mannose 6-phosphate. Protein N(pi)-phospho-L-histidine + D-Mannose <=> Protein histidine + D-Mannose 6-phosphate (R02630, EC 2.7.1.191). Catalysed by mannose PTS system EIIA component: KAQ61_17710.

## Other genes on the map
* gmd (KAQ61_06425): GDP-mannose 4,6-dehydratase [K01711; EC 4.2.1.47]
* KAQ61_06435: GDP-mannose 4,6-dehydratase [K22252; EC 1.1.1.135]
* KAQ61_02965: CDP-6-deoxy-delta-3,4-glucoseen reductase [K00523; EC 1.17.1.1]

## Modules complete in this genome
* UDP-GlcNAc biosynthesis, prokaryotes, Fru-6P => UDP-GlcNAc (M00909)
* UDP-MurNAc biosynthesis, Fru-6P => UDP-MurNAc (M00995)
* UDP-MurNAc biosynthesis, anhMurNAc => UDP-MurNAc (M00996)
* GDP-Man biosynthesis, Fru-6P => GDP-Man (M01000)
